L-proline biosynthesis in Corynebacterium haematomassiliense

Class: Amino-acid biosynthesis. Proteins placed by automatic annotation (unreviewed entries).

Sub-pathway: L-glutamate 5-semialdehyde from L-glutamate
Step 1 of 2: glutamate 5-kinase (EC 2.7.2.11). Genes: proB (H0193_05540, A0A7W2EB19)
  L-glutamate + ATP = L-glutamyl 5-phosphate + ADP [RHEA:14877]
Step 2 of 2: glutamate-5-semialdehyde dehydrogenase (EC 1.2.1.41). Genes: proA (H0193_05485, A0A7W2EAR0)
  L-glutamate 5-semialdehyde + phosphate + NADP(+) = L-glutamyl 5-phosphate + NADPH + H(+) [RHEA:19541]

Sub-pathway: L-proline from L-glutamate 5-semialdehyde
Step 1 of 1: pyrroline-5-carboxylate reductase (EC 1.5.1.2). Genes: proC (H0193_09410, A0A7W2I4G9)
  L-proline + NADP(+) = (S)-1-pyrroline-5-carboxylate + NADPH + 2 H(+) [RHEA:14109]
  L-proline + NAD(+) = (S)-1-pyrroline-5-carboxylate + NADH + 2 H(+) [RHEA:14105]
